IMP biosynthesis via de novo pathway in Paenacidovorax monticola

Class: Purine metabolism. Proteins placed by automatic annotation (unreviewed entries).

Sub-pathway: IMP from 5-formamido-1-(5-phospho-D-ribosyl)imidazole-4-carboxamide
Step 1 of 1: IMP cyclohydrolase (EC 3.5.4.10); phosphoribosylaminoimidazolecarboxamide formyltransferase (EC 2.1.2.3). Genes: purH (H9L24_11655, A0A7H0HB87)
  IMP + H2O = 5-formamido-1-(5-phospho-D-ribosyl)imidazole-4-carboxamide [RHEA:18445]
  (6R)-10-formyltetrahydrofolate + 5-amino-1-(5-phospho-beta-D-ribosyl)imidazole-4-carboxamide = 5-formamido-1-(5-phospho-D-ribosyl)imidazole-4-carboxamide + (6S)-5,6,7,8-tetrahydrofolate [RHEA:22192]

Sub-pathway: N(1)-(5-phospho-D-ribosyl)glycinamide from 5-phospho-alpha-D-ribose 1-diphosphate
Step 1 of 2: amidophosphoribosyltransferase (EC 2.4.2.14). Genes: purF (H9L24_02575, A0A7H0HH66)
  5-phospho-beta-D-ribosylamine + L-glutamate + diphosphate = 5-phospho-alpha-D-ribose 1-diphosphate + L-glutamine + H2O [RHEA:14905]

Sub-pathway: N(2)-formyl-N(1)-(5-phospho-D-ribosyl)glycinamide from N(1)-(5-phospho-D-ribosyl)glycinamide (10-formyl THF route)
Step 1 of 1: phosphoribosylglycinamide formyltransferase 1 (EC 2.1.2.2). Genes: purN (H9L24_10350, A0A7H0HKM3)
  N(1)-(5-phospho-beta-D-ribosyl)glycinamide + (6R)-10-formyltetrahydrofolate = N(2)-formyl-N(1)-(5-phospho-beta-D-ribosyl)glycinamide + (6S)-5,6,7,8-tetrahydrofolate + H(+) [RHEA:15053]

Sub-pathway: 5-amino-1-(5-phospho-D-ribosyl)imidazole from N(2)-formyl-N(1)-(5-phospho-D-ribosyl)glycinamide
Step 1 of 2: phosphoribosylformylglycinamidine synthase (EC 6.3.5.3). Genes: purL (H9L24_02720, A0A7H0HH83)
  N(2)-formyl-N(1)-(5-phospho-beta-D-ribosyl)glycinamide + L-glutamine + ATP + H2O = 2-formamido-N(1)-(5-O-phospho-beta-D-ribosyl)acetamidine + L-glutamate + ADP + phosphate + H(+) [RHEA:17129]
Step 2 of 2: phosphoribosylformylglycinamidine cyclo-ligase (EC 6.3.3.1). Genes: purM (H9L24_21120, A0A7H0HFH2)
  2-formamido-N(1)-(5-O-phospho-beta-D-ribosyl)acetamidine + ATP = 5-amino-1-(5-phospho-beta-D-ribosyl)imidazole + ADP + phosphate + H(+) [RHEA:23032]

Sub-pathway: 5-amino-1-(5-phospho-D-ribosyl)imidazole-4-carboxylate from 5-amino-1-(5-phospho-D-ribosyl)imidazole (N5-CAIR route)
Step 1 of 2: 5-(carboxyamino)imidazole ribonucleotide synthase (EC 6.3.4.18). Genes: purK (H9L24_17120, A0A7H0HDQ9)
  5-amino-1-(5-phospho-beta-D-ribosyl)imidazole + hydrogencarbonate + ATP = 5-carboxyamino-1-(5-phospho-D-ribosyl)imidazole + ADP + phosphate + 2 H(+) [RHEA:19317]
Step 2 of 2: 5-(carboxyamino)imidazole ribonucleotide mutase (EC 5.4.99.18). Genes: purE (H9L24_17125, A0A7H0HDR0)
  5-carboxyamino-1-(5-phospho-D-ribosyl)imidazole + H(+) = 5-amino-1-(5-phospho-D-ribosyl)imidazole-4-carboxylate [RHEA:13193]

Sub-pathway: 5-amino-1-(5-phospho-D-ribosyl)imidazole-4-carboxamide from 5-amino-1-(5-phospho-D-ribosyl)imidazole-4-carboxylate
Step 1 of 2: phosphoribosylaminoimidazolesuccinocarboxamide synthase (EC 6.3.2.6). Genes: purC (H9L24_17135, A0A7H0HDR2)
  5-amino-1-(5-phospho-D-ribosyl)imidazole-4-carboxylate + L-aspartate + ATP = (2S)-2-[5-amino-1-(5-phospho-beta-D-ribosyl)imidazole-4-carboxamido]succinate + ADP + phosphate + 2 H(+) [RHEA:22628]
Step 2 of 2: adenylosuccinate lyase (EC 4.3.2.2). Genes: purB (H9L24_16635, A0A7H0HDI5)
  N(6)-(1,2-dicarboxyethyl)-AMP = fumarate + AMP [RHEA:16853]
  (2S)-2-[5-amino-1-(5-phospho-beta-D-ribosyl)imidazole-4-carboxamido]succinate = 5-amino-1-(5-phospho-beta-D-ribosyl)imidazole-4-carboxamide + fumarate [RHEA:23920]

Sub-pathway: formate from 10-formyl-5,6,7,8-tetrahydrofolate
Step 1 of 1: formyltetrahydrofolate deformylase (EC 3.5.1.10). Genes: purU (H9L24_13710, A0A7H0HC80)
  (6R)-10-formyltetrahydrofolate + H2O = (6S)-5,6,7,8-tetrahydrofolate + formate + H(+) [RHEA:19833]
